L-fucose degradation in Sphaerochaeta halotolerans

Class: Carbohydrate degradation. Proteins placed by automatic annotation (unreviewed entries).

Sub-pathway: L-lactaldehyde and glycerone phosphate from L-fucose
Step 1 of 3: L-fucose isomerase (EC 5.3.1.25). Genes: fucI (DYP60_02045, A0A372MJ66)
  L-fucose = L-fuculose [RHEA:17233]
